Organism: Tripterygium wilfordii
Source: MapMan bin assignment (PLAZA 5.0)

Genes assigned to this bin (2):
- TWI74G0717
- TWI77G1015

MapMan bin: Cytoskeleton organisation > plastid movement > accessory motility factor (KAC)
Identifier: 20.5.2
Parent bin: Cytoskeleton organisation > plastid movement
